Protein neddylation in Helicoverpa armigera

Class: Protein modification. Proteins placed by automatic annotation (unreviewed entries).

Other members. Genes: HaOG203007 (B5X24_HaOG203007, A0A2W1C107)
